CXCR2: predicted functional interactions
Reactome functional interaction network. Organism: Homo sapiens.

CXCR2 has a predicted functional interaction (classifier score) with CXCR3 (0.89).